# Cell cycle organisation > organellar DNA replication > DNA recombination

Organism: Lotus japonicus
Source: MapMan bin assignment (PLAZA 5.0)

Cell cycle organisation > organellar DNA replication > DNA recombination > recombination mediator (Whirly) (3):
- Lj1g0015711
- Lj4g0017465
- Lj2g0012688

Cell cycle organisation > organellar DNA replication > DNA recombination > recombination mediator (RAD52) (2):
- LjContig00470g0013393
- Lj3g0004795

Cell cycle organisation > organellar DNA replication > DNA recombination > Holliday junction resolvase (MOC1) (1):
- Lj6g0021242

Identifier: 13.5.7
Parent bin: Cell cycle organisation > organellar DNA replication
Child terms with annotated genes: Cell cycle organisation > organellar DNA replication > DNA recombination > recombination mediator (Whirly) (3); Cell cycle organisation > organellar DNA replication > DNA recombination > recombination mediator (RAD52) (2); Cell cycle organisation > organellar DNA replication > DNA recombination > Holliday junction resolvase (MOC1) (1)
